One subsystem of EMBL GEMs Streptomyces oceani SCSIO 02100, a genome-scale metabolic model of Streptomyces oceani SCSIO 02100: 8 reactions and 7 genes.
The model file names no subsystems; reactions are grouped by the subsystem or pathway that their identifiers have in BiGG, VMH, KEGG or MetaCyc, so a group may be only a fragment of its pathway.

1. Allantoinase, EC 3.5.2.5
   Allantoin + H2O => Allantoate + H+  (cytosol)
   Genes: WP_070197609.1 or WP_070198101.1 or WP_079166409.1

2. GLYCL 2, EC 2.1.2.10
   CO2 + 5,10-Methylenetetrahydrofolate + NADH + Ammonium => Glycine + NAD+ + 5,6,7,8-Tetrahydrofolate  (cytosol)
   Genes: WP_070194916.1

3. Carboxylic acid dissociation
   CO2 + H2O <=> Carbonic acid  (cytosol)
   Genes: WP_079166913.1

4. Nitrate reductase (Ubiquinol-8)
   Ubiquinol-8 [cytosol] + Nitrate [periplasm] => Ubiquinone-8 [cytosol] + H2O [periplasm] + Nitrite [periplasm]

5. Nitrite Reductase (Ubiquinole-8, periplasm)
   3 Ubiquinol-8 [cytosol] + 2 H+ [periplasm] + Nitrite [periplasm] => 3 Ubiquinone-8 [cytosol] + 2 H2O [periplasm] + Ammonium [periplasm]

6. Nitric oxide dioxygenase, EC 1.14.12.17
   NADH + 2 Nitric oxide + 2 O2 => H+ + NAD+ + 2 Nitrate  (cytosol)
   Genes: WP_070195971.1 or WP_079166844.1

7. Nitric oxide dioxygenase, EC 1.14.12.17
   NADPH + 2 Nitric oxide + 2 O2 => H+ + NADP+ + 2 Nitrate  (cytosol)
   Genes: WP_070195971.1 or WP_079166844.1

8. Ureidoglycolate hydrolase, EC 3.5.3.19
   2 H+ + H2O + (-)-Ureidoglycolate => CO2 + Glyoxylate + 2 Ammonium  (cytosol)

Subsystem: Nitrogen metabolism